Pathway: Glycosphingolipid biosynthesis - lacto and neolacto series - Galleria mellonella (greater wax moth)
KEGG pathway gmw00601
Organism: Galleria mellonella (greater wax moth) (Eukaryotes > Animals > Insects > Lepidoptera)
Projected from a reference pathway through KEGG orthologs, so not all of it need apply to this organism.
Only part of this genome's gene assignments is listed here.
Class: Metabolism > Glycan biosynthesis and metabolism

## Reactions
  Lc3Cer => Lc4Cer. UDP-D-galactose + Lc3Cer <=> UDP + Lc4Cer (R06006, EC 2.4.1.86). Catalysed by beta-1,3-galactosyltransferase 1: 113511288.
